Organism: Chlamydomonas reinhardtii
Source: MapMan bin assignment (PLAZA 5.0)

Genes assigned to this bin (1):
- CHLRE_10g455700v5 (uncharacterized protein)

MapMan bin: RNA processing > mRNA silencing > miRNA pathway > miRNA uridylation and cytidylation > uridylyltransferase (URT1)
Identifier: 16.9.2.9.2
Parent bin: RNA processing > mRNA silencing > miRNA pathway > miRNA uridylation and cytidylation
